# Glycerolipid metabolism - Picosynechococcus sp. PCC 7002
KEGG pathway syp00561
Organism: Picosynechococcus sp. PCC 7002 (Prokaryotes > Bacteria > Cyanobacteriota > Picosynechococcus)
The steps and any description are KEGG's general ones. This genome's genes are matched to them by orthology.
Class: Metabolism > Lipid metabolism

Acylglycerol degradation (module M00098, partly present):
(1) Triacylglycerol => 1,2-Diacyl-sn-glycerol. Triacylglycerol + H2O <=> 1,2-Diacyl-sn-glycerol + Fatty acid (R02250, EC 3.1.1.3). Catalysed by triacylglycerol lipase: SYNPCC7002_A1441.
(2) 1,2-Diacyl-sn-glycerol => 1-Acylglycerol. 1,2-Diacyl-sn-glycerol + H2O <=> 1-Acylglycerol + Fatty acid (R02687, EC 3.1.1.3). Catalysed by triacylglycerol lipase: SYNPCC7002_A1441.
(3) 1-Acylglycerol => Glycerol. Reaction R01351. No gene is listed for this step.

Triacylglycerol biosynthesis (module M00089, partly present):
(1) sn-Glycerol 3-phosphate => 1-Acyl-sn-glycerol 3-phosphate. Reaction R00851. No gene is listed for this step.
(2) 1-Acyl-sn-glycerol 3-phosphate => Phosphatidate. Phosphatidate + CoA <=> 1-Acyl-sn-glycerol 3-phosphate + Acyl-CoA (R02241, EC 2.3.1.51). Catalysed by 1-acyl-sn-glycerol-3-phosphate acyltransferase: plsC (SYNPCC7002_A2396).
(3) Phosphatidate => 1,2-Diacyl-sn-glycerol. Reaction R02239. No gene is listed for this step.
(4) 1,2-Diacyl-sn-glycerol => Triacylglycerol. Triacylglycerol + CoA <=> 1,2-Diacyl-sn-glycerol + Acyl-CoA (R02251, EC 2.3.1.20). Catalysed by diacylglycerol/phytol O-acyltransferase: plsC (SYNPCC7002_A0918).

Further reactions:
  UDP-glucose => UDP-6-sulfoquinovose. UDP-glucose + Sulfite <=> UDP-6-sulfoquinovose + H2O (R05775, EC 3.13.1.1). Catalysed by UDP-sulfoquinovose synthase: wcaG (SYNPCC7002_A0847).
  Acyl phosphate + sn-Glycerol 3-phosphate => 1-Acyl-sn-glycerol 3-phosphate. Acyl phosphate + sn-Glycerol 3-phosphate <=> 1-Acyl-sn-glycerol 3-phosphate + Orthophosphate (R12241, EC 2.3.1.275). Catalysed by acyl phosphate:glycerol-3-phosphate acyltransferase: SYNPCC7002_A1010.
  1,2-Diacyl-sn-glycerol => Phosphatidate. ATP + 1,2-Diacyl-sn-glycerol <=> ADP + Phosphatidate (R02240, EC 2.7.1.107). Catalysed by diacylglycerol kinase (ATP): dgk (SYNPCC7002_A1763).
  1,2-Diacyl-sn-glycerol => 3-D-Glucosyl-1,2-diacylglycerol. UDP-glucose + 1,2-Diacyl-sn-glycerol <=> UDP + 3-D-Glucosyl-1,2-diacylglycerol (R02689, EC 2.4.1.336). Catalysed by 1,2-diacylglycerol 3-beta-glucosyltransferase: SYNPCC7002_A0533.
  3-D-Glucosyl-1,2-diacylglycerol <=> 1,2-Diacyl-3-beta-D-galactosyl-sn-glycerol (R11080, EC 5.1.3.34). Catalysed by monoglucosyldiacylglycerol epimerase: SYNPCC7002_A2519.
  D-Glycerate => 3-Phospho-D-glycerate. ATP + D-Glycerate <=> ADP + 3-Phospho-D-glycerate (R01514, EC 2.7.1.31). Catalysed by D-glycerate 3-kinase: SYNPCC7002_A0028.
  Acyl-[acyl-carrier protein] => Acyl phosphate. Acyl-[acyl-carrier protein] + Orthophosphate <=> Acyl phosphate + Acyl-carrier protein (R12240, EC 2.3.1.274). Catalysed by phosphate acyltransferase: plsX (SYNPCC7002_A0526).
